MapMan bin: Redox homeostasis > thiol-based redox regulation > peroxiredoxin activities > type-2 peroxiredoxin (PrxII)
Species: Brassica oleracea
Database: MapMan bin assignment (PLAZA 5.0)
Identifier: 10.4.2.4
Parent bin: Redox homeostasis > thiol-based redox regulation > peroxiredoxin activities

Genes assigned to this bin (6):
BolC9t56591H, BolC2t08307H, BolC6t39024H, BolC8t50438H, BolC5t34780H, BolC4t25571H
